Path2Models BMID000000140971: Chloroalkane and chloroalkene degradation
Organism: Neurospora crassa (strain ATCC 24698 / 74-OR23-1A / CBS 708.71 / DSM 1257 / FGSC 987)
7 reactions and 6 genes.
The model assigns no subsystems; reactions are grouped by the KEGG pathway of their KEGG reaction, so a group may be only a fragment of its pathway. Arrows are two-way because the pipeline did not curate directions.

reaction | equation | compartment | EC | gene rule | PMID
MNXR9912_i: Chloroacetic acid halidohydrolase | H(+) + glycolate + Cl(-) <-> chloroacetate + H2O | intracellular | 3.8.1.10, 3.8.1.2, 3.8.1.3, 3.8.1.9 | NCU03617 | -
MNXR16009_i: Chloroacetaldehyde:NAD+ oxidoreductase | 2 H(+) + NADH(2-) + chloroacetate <-> chloroacetaldehyde + H2O + NAD(+) | intracellular | 1.2.1.-, 1.2.1.3 | NCU03415 | -
MNXR15972_i: trans-3-Chloro-2-propene-1-ol:NAD+ oxidoreductase | H(+) + NADH(2-) + trans-3-Chloroallyl aldehyde <-> 3-chloroprop-2-en-1-ol + NAD(+) | intracellular | 1.1.1.1 | adh-1 or NCU02476 or NCU06652 | -
MNXR15973_i: cis-3-chloro-2-propene-1-ol:NAD+ oxidoreductase | H(+) + NADH(2-) + cis-3-Chloroallyl aldehyde <-> cis-3-chloroprop-2-en-1-ol + NAD(+) | intracellular | 1.1.1.1 | adh-1 or NCU02476 or NCU06652 | -
MNXR15975_i: R05237 | H2O + trans-3-Chloroallyl aldehyde <-> 2 H(+) + 3-chloroacrylate | intracellular | 1.2.1.3 | NCU03415 | -
MNXR59811_i: R05238 | H2O + cis-3-Chloroallyl aldehyde <-> 2 H(+) + cis-3-Chloroacrylic acid | intracellular | 1.2.1.3 | NCU03415 | -
MNXR16310_i: ethylene oxide hydrolase | H2O + oxirane <-> ethylene glycol | intracellular | 3.3.2.10 | NCU02924 | -